A KEGG organism pathway
Organism: Tolumonas auensis (Prokaryotes > Bacteria > other Gammaproteobacteria > Tolumonas)
Genes are placed on KEGG's reference pathway by orthology. The organism may not use every step.

[Genes]
  Tola_2242: polyribonucleotide nucleotidyltransferase [K00962; EC 2.7.7.8]
  Tola_2713: crossover junction endodeoxyribonuclease RuvC [K01159; EC 3.1.21.10]
  Tola_2727: replicative DNA helicase [K02314; EC 5.6.2.3]
  Tola_0931: DNA replication protein DnaC [K02315]
  Tola_2670: DNA primase [K02316; EC 2.7.7.101]
  Tola_0932: DNA replication protein DnaT [K02317]
  Tola_0336: DNA polymerase I [K02335; EC 2.7.7.7]
  Tola_2096: DNA polymerase III subunit alpha [K02337; EC 2.7.7.7]
  Tola_0002: DNA polymerase III subunit beta [K02338; EC 2.7.7.7]
  Tola_0552: DNA polymerase III subunit chi [K02339; EC 2.7.7.7]
  Tola_2825: DNA polymerase III subunit delta [K02340; EC 2.7.7.7]
  Tola_2186: DNA polymerase III subunit delta' [K02341; EC 2.7.7.7]
  Tola_0912: DNA polymerase III subunit epsilon [K02342; EC 2.7.7.7]
  Tola_2217: DNA polymerase III subunit gamma/tau [K02343; EC 2.7.7.7]
  Tola_2800: DNA polymerase III subunit psi [K02344; EC 2.7.7.7]
  Tola_0230: single-strand binding protein [K03111]
  Tola_2403: single-strand binding protein\/Primosomal replication protein n [K03111]
  Tola_2404: DNA topoisomerase III [K03169; EC 5.6.2.1]
  Tola_2069: DNA repair protein SbcC/Rad50 [K03546]
  Tola_2070: DNA repair protein SbcD/Mre11 [K03547]
  Tola_2712: holliday junction DNA helicase RuvA [K03550]
  Tola_2711: holliday junction DNA helicase RuvB [K03551; EC 5.6.2.4]
  Tola_2731: recombination protein RecA [K03553]
  Tola_2730: regulatory protein [K03565]
  Tola_0060: exodeoxyribonuclease V alpha subunit [K03581; EC 3.1.11.5]
  Tola_0059: exodeoxyribonuclease V beta subunit [K03582; EC 3.1.11.5]
  Tola_0058: exodeoxyribonuclease V gamma subunit [K03583; EC 3.1.11.5]
  Tola_0851: DNA repair protein RecO (recombination protein O) [K03584]
  Tola_0003: DNA replication and repair protein RecF [K03629]
  Tola_2260: DNA repair protein RecN (Recombination protein N) [K03631]
  Tola_2978: ATP-dependent DNA helicase RecQ [K03654; EC 5.6.2.4]
  Tola_0241: ATP-dependent DNA helicase RecG [K03655; EC 5.6.2.4]
  Tola_0349: DNA helicase II [K03657; EC 5.6.2.4]
  Tola_0480: primosomal protein N' (replication factor Y) (superfamily II helicase) [K04066; EC 5.6.2.4]
  Tola_2215: recombination protein RecR [K06187]
  Tola_0974: single-stranded-DNA-specific exonuclease [K07462; EC 3.1.-.-]

The pathway described above: Homologous recombination - Tolumonas auensis
KEGG pathway tau03440
Class: Genetic Information Processing > Replication and repair
